MapMan bin: RNA biosynthesis > transcriptional regulation > C2C2 transcription factor superfamily > transcription factor (BBX-DBB)
Species: Oryza sativa Japonica Group
Database: MapMan bin assignment (MapMan store resource 541)
Identifier: 15.5.1.1
Parent bin: RNA biosynthesis > transcriptional regulation > C2C2 transcription factor superfamily

Genes assigned to this bin (10):
- LOC4327073 (B-box zinc finger protein 22)
- LOC4329923 (B-box zinc finger protein 25)
- LOC4330144 (B-box zinc finger protein 20)
- LOC4336260 (B-box zinc finger protein 24)
- LOC4336535 (B-box zinc finger protein 20)
- LOC4338069 (B-box zinc finger protein 22)
- LOC4340156 (B-box zinc finger protein 22)
- LOC4342050 (B-box zinc finger protein 20)
- LOC4347644 (B-box zinc finger protein 18)
- LOC4351769 (B-box zinc finger protein 23)
